Pathway: Adrenergic signaling in cardiomyocytes - Falco rusticolus (gyrfalcon)
KEGG pathway frs04261
Organism: Falco rusticolus (gyrfalcon) (Eukaryotes > Animals > Birds > Falconiformes)
Derived from the reference map by orthology, which does not show that the pathway is active here.
Only part of this genome's gene assignments is listed here.
Class: Organismal Systems > Circulatory system

[Interactions and regulation (reference wiring, genes placed by orthology)]
- Key: -> activation, -| inhibition, => induced expression, =| repressed expression, --- binding, -+- dissociation, ..> indirect effect, -/- lost interaction, ... state change.
- L-Noradrenaline -> ADRB1
- L-Adrenaline -> ADRB1
- Isoproterenol -> ADRB1
- KCNK2 --- POPDC2/POPDC3
- 3',5'-Cyclic AMP -> PRKACB; POPDC2/POPDC3
- PRKACB -> ATP1B1 group (ATP1B1, ATP1B3, ATP1B4, FXYD2); SLC9A1; KCNQ1/KCNE1/119147957 [KCNQ1]; ATP2B2/ATP2B1/ATP2B4; SLC8A1; SCN1B/SCN4B/119147250 [SCN5A]; CACNA1C group (CACNA1C, CACNA1D, CACNA2D3, CACNG1, CACNG3, CACNG5, CACNG7, 119158510 [CACNA1S]); RYR2; PLN; PPP1R1A; CREB1 group (CREB1, ATF4, CREB3L3, CREB3L2, CREB3L1, CREB5) (phosphorylation)
- PLN --- ATP2A3/ATP2A2
- PPP1R1A -| PPP1CC/PPP1CA/PPP1CB
- PPP1CC/PPP1CA/PPP1CB -> PLN (dephosphorylation)
- ADCY1 group (ADCY1, ADCY2, ADCY3, ADCY5, ADCY7, ADCY8, ADCY9, 119139913 [ADCY6]) -> RAPGEF3/RAPGEF4
- RAPGEF3/RAPGEF4 -> MAPK12/MAPK13/MAPK14
- GNAI2/GNAI3/119148580 [GNAI] -> MAPK1; PIK3CG/PIK3R5/PIK3R6
- PIK3CG/PIK3R5/PIK3R6 -> AKT2/AKT3/AKT1
- PPP2CB group (PPP2CB, PPP2CA, PPP2R2A, PPP2R2C, PPP2R2B, PPP2R2D, PPP2R3B, PPP2R3C, PPP2R5C, PPP2R5E, PPP2R5A, PPP2R5D, 119157101 [PPP2R3]) -| CACNA1C group; RYR2 (dephosphorylation)
- Calcium cation -> CALM1 group (CALM1, CALML4, CALM2, 119148871 [CALM]); RYR2
- CALM1 group -> CAMK2B group (CAMK2B, CAMK2D, CAMK2A, CAMK2G)
- CAMK2B group -> SCN1B/SCN4B/119147250 [SCN5A]; CACNA1C group; RYR2 (phosphorylation)
- PPP1CC/PPP1CA/PPP1CB -| CACNA1C group; RYR2 (dephosphorylation)
- TNNT2 -+- ACTC1
- ACTC1 --- MYL3 group (MYL3, MYL4, 119142048 [MYH6_7], 119142516 [MYL2])
- PPP2CB group -| PPP1R1A (dephosphorylation)
- AGTR1/AGTR2 -> 119141218 [GNAQ]
- 119141218 [GNAQ] -> PLCB2/PLCB4/PLCB1
- PLCB2/PLCB4/PLCB1 -> Diacylglycerol; D-myo-Inositol 1,4,5-trisphosphate
- Diacylglycerol -> PRKCA
- PRKCA -> PPP1R1A (phosphorylation)
- PRKCA -> MAPK1
- L-Noradrenaline -> ADRA1A/ADRA1B/ADRA1D
- ADRA1A/ADRA1B/ADRA1D -> 119141218 [GNAQ]
- L-Adrenaline -> ADRA1A/ADRA1B/ADRA1D
- TPM3/TPM4 --- ACTC1
- Calcium cation -> PRKCA

[Genes]
- FXYD2 (119158240): sodium/potassium-transporting ATPase subunit gamma (FXYD domain-containing ion transport regulator 2) [K01538]
- ATP1B1 (119148046): sodium/potassium-transporting ATPase subunit beta [K01540]
- ATP1B3 (119156648): sodium/potassium-transporting ATPase subunit beta [K01540]
- ATP1B4 (119157294): sodium/potassium-transporting ATPase subunit beta [K01540]
- BCL2 (119145215): apoptosis regulator Bcl-2 [K02161]
- 119148871: calmodulin [K02183]
- CALM1 (119150792): calmodulin [K02183]
- CALML4 (119151709): calmodulin [K02183]
- CALM2 (119155941): calmodulin [K02183]
- PRKCA (119155939): classical protein kinase C alpha type [K02677; EC 2.7.11.13]
- ADRA1A (119140398): adrenergic receptor alpha-1A [K04135]
- ADRA1B (119152504): adrenergic receptor alpha-1B [K04136]
- ADRA1D (119148035): adrenergic receptor alpha-1D [K04137]
- ADRB1 (119153755): adrenergic receptor beta-1 [K04141]
- AGTR1 (119156809): angiotensin II receptor type 1 [K04166]
- AGTR2 (119157419): angiotensin II receptor type 2 [K04167]
- PRKACB (119155347): protein kinase A [K04345; EC 2.7.11.11]
- RAPGEF4 (119152309): Rap guanine nucleotide exchange factor 4 [K04351]
- PPP2R2A (119140284): serine/threonine-protein phosphatase 2A regulatory subunit B [K04354]
- PPP2R2C (119146875): serine/threonine-protein phosphatase 2A regulatory subunit B [K04354]
- PPP2R2B (119152695): serine/threonine-protein phosphatase 2A regulatory subunit B [K04354]
- PPP2R2D (119153225): serine/threonine-protein phosphatase 2A regulatory subunit B [K04354]
- MAPK1 (119142490): mitogen-activated protein kinase 1/3 [K04371; EC 2.7.11.24]
- ATF4 (119148861): cyclic AMP-dependent transcription factor ATF-4 [K04374]
- PPP2CB (119150396): serine/threonine-protein phosphatase 2A catalytic subunit [K04382; EC 3.1.3.16]
- PPP2CA (119152303): serine/threonine-protein phosphatase 2A catalytic subunit [K04382; EC 3.1.3.16]
- MAPK12 (119149140): p38 MAP kinase [K04441; EC 2.7.11.24]
- MAPK13 (119158499): p38 MAP kinase [K04441; EC 2.7.11.24]
- MAPK14 (119158500): p38 MAP kinase [K04441; EC 2.7.11.24]
- AKT2 (119140495): RAC serine/threonine-protein kinase [K04456; EC 2.7.11.1]
- AKT3 (119150457): RAC serine/threonine-protein kinase [K04456; EC 2.7.11.1]
- AKT1 (119150633): RAC serine/threonine-protein kinase [K04456; EC 2.7.11.1]
- CAMK2B (119140441): calcium/calmodulin-dependent protein kinase (CaM kinase) II [K04515; EC 2.7.11.17]
- CAMK2D (119150850): calcium/calmodulin-dependent protein kinase (CaM kinase) II [K04515; EC 2.7.11.17]
- CAMK2A (119152810): calcium/calmodulin-dependent protein kinase (CaM kinase) II [K04515; EC 2.7.11.17]
- CAMK2G (119154122): calcium/calmodulin-dependent protein kinase (CaM kinase) II [K04515; EC 2.7.11.17]
- GNAI2 (119147104): guanine nucleotide-binding protein G(i) subunit alpha [K04630]
- 119148580: guanine nucleotide-binding protein G(i) subunit alpha [K04630]
- GNAI3 (119158354): guanine nucleotide-binding protein G(i) subunit alpha [K04630]
- 119141218: guanine nucleotide-binding protein G(q) subunit alpha [K04634]
- 119147250: voltage-gated sodium channel type V alpha [K04838]
- SCN1B (119145028): voltage-gated sodium channel type I beta [K04845]
- SCN4B (119158313): voltage-gated sodium channel type IV beta [K04848]
- CACNA1C (119148167): voltage-dependent calcium channel L type alpha-1C [K04850]
- CACNA1D (119146924): voltage-dependent calcium channel L type alpha-1D [K04851]
- 119158510: voltage-dependent calcium channel L type alpha-1S [K04857]
- CACNA2D3 (119147235): voltage-dependent calcium channel alpha-2/delta-3 [K04860]
- CACNG1 (119153642): voltage-dependent calcium channel gamma-1 [K04866]
- CACNG3 (119146939): voltage-dependent calcium channel gamma-3 [K04868]
- CACNG5 (119155949): voltage-dependent calcium channel gamma-5 [K04870]
- CACNG7 (119148421): voltage-dependent calcium channel gamma-7 [K04872]
- KCNE1 (119143836): potassium voltage-gated channel Isk-related subfamily E member 1 [K04894]
- KCNK2 (119156354): potassium channel subfamily K member 2 [K04913]
- 119147957: potassium voltage-gated channel KQT-like subfamily member 1 [K04926]
- KCNQ1 (119154879): potassium voltage-gated channel KQT-like subfamily member 1 [K04926]
- RYR2 (119149804): ryanodine receptor 2 [K04962]
- SLC9A1 (119145230): solute carrier family 9 (sodium/hydrogen exchanger), member 1 [K05742]
- SLC8A1 (119150203): sodium/calcium exchanger 1 isoform X1 [K05849]
- ATP2B2 (119147214): P-type Ca2+ transporter type 2B [K05850; EC 7.2.2.10]
- ATP2B1 (119148089): P-type Ca2+ transporter type 2B [K05850; EC 7.2.2.10]
- ATP2B4 (119158453): P-type Ca2+ transporter type 2B [K05850; EC 7.2.2.10]
- PLN (119149674): phospholamban [K05852]
- ATP2A3 (119142298): P-type Ca2+ transporter type 2A [K05853; EC 7.2.2.10]
- ATP2A2 (119142464): P-type Ca2+ transporter type 2A [K05853; EC 7.2.2.10]
- PLCB2 (119154609): phosphatidylinositol phospholipase C, beta [K05858; EC 3.1.4.11]
- PLCB4 (119156109): phosphatidylinositol phospholipase C, beta [K05858; EC 3.1.4.11]
- PLCB1 (119156128): phosphatidylinositol phospholipase C, beta [K05858; EC 3.1.4.11]
- CREB1 (119152226): cyclic AMP-responsive element-binding protein 1 [K05870]
- PPP1CC (119142501): serine/threonine-protein phosphatase PP1 catalytic subunit [K06269; EC 3.1.3.16]
- PPP1CA (119154918): serine/threonine-protein phosphatase PP1 catalytic subunit [K06269; EC 3.1.3.16]
- PPP1CB (119155910): serine/threonine-protein phosphatase PP1 catalytic subunit [K06269; EC 3.1.3.16]
- RAPGEF3 (119139956): Rap guanine nucleotide exchange factor 3 [K08014]
- ADCY1 (119146946): adenylate cyclase 1 [K08041; EC 4.6.1.1]
- ADCY2 (119145176): adenylate cyclase 2 [K08042; EC 4.6.1.1]
- ADCY3 (119149532): adenylate cyclase 3 [K08043; EC 4.6.1.1]
- ADCY5 (119152092): adenylate cyclase 5 [K08045; EC 4.6.1.1]
- 119139913: adenylate cyclase 6 [K08046; EC 4.6.1.1]
- ADCY7 (119157662): adenylate cyclase 7 [K08047; EC 4.6.1.1]
- ADCY8 (119145366): adenylate cyclase 8 [K08048; EC 4.6.1.1]
- ADCY9 (119145858): adenylate cyclase 9 [K08049; EC 4.6.1.1]
- PPP1R1A (119140246): protein phosphatase 1 regulatory subunit 1A [K08050]
- CREB5 (119147717): cyclic AMP-responsive element-binding protein 5 [K09047]
- CREB3L3 (119146248): cyclic AMP-responsive element-binding protein 3 [K09048]
- CREB3L2 (119148222): cyclic AMP-responsive element-binding protein 3 [K09048]
- CREB3L1 (119151782): cyclic AMP-responsive element-binding protein 3 [K09048]
- TPM3 (119140036): tropomyosin 3 [K09290]
- 119142516: myosin regulatory light chain 2 [K10351]
- TPM4 (119147332): tropomyosin 4 [K10375]
- PPP2R3B (119142833): serine/threonine-protein phosphatase 2A regulatory subunit B'' [K11583]
- PPP2R3C (119151801): serine/threonine-protein phosphatase 2A regulatory subunit B'' [K11583]
- 119157101: serine/threonine-protein phosphatase 2A regulatory subunit B'' [K11583]
- PPP2R5C (119150729): serine/threonine-protein phosphatase 2A regulatory subunit B' [K11584]
- PPP2R5E (119150991): serine/threonine-protein phosphatase 2A regulatory subunit B' [K11584]
- PPP2R5A (119156234): serine/threonine-protein phosphatase 2A regulatory subunit B' [K11584]
- PPP2R5D (119156238): serine/threonine-protein phosphatase 2A regulatory subunit B' [K11584]
- TNNT2 (119158475): troponin T, cardiac muscle [K12045]
- ACTC1 (119151476): actin, alpha cardiac muscle [K12314]
- MYL3 (119147648): myosin light chain 3 [K12749]
- MYL4 (119158823): myosin light chain 4 [K12750]
- 119142048: myosin heavy chain 6/7 [K17751]
- PIK3CG (119148470): phosphatidylinositol-4,5-bisphosphate 3-kinase catalytic subunit gamma [K21289; EC 2.7.1.153]
- PIK3R5 (119157976): phosphoinositide-3-kinase regulatory subunit 5/6 [K21290]
- PIK3R6 (119157988): phosphoinositide-3-kinase regulatory subunit 5/6 [K21290]
- POPDC2 (119149198): popeye domain-containing protein 2 [K26206]
- POPDC3 (119150240): popeye domain-containing protein 3 [K26207]
